# O-Antigen nucleotide sugar biosynthesis - Melampsora larici-populina
KEGG pathway mlr00541
Organism: Melampsora larici-populina (Eukaryotes > Fungi > Basidiomycetes > Pucciniomycetes)
Derived from the reference map by orthology, which does not show that the pathway is active here.
Class: Metabolism > Glycan biosynthesis and metabolism

GDP-L-Fuc biosynthesis, GDP-Man => GDP-L-Fuc (module M01016, complete in this genome):
(1) GDP-mannose => GDP-4-dehydro-6-deoxy-D-mannose. GDP-mannose <=> GDP-4-dehydro-6-deoxy-D-mannose + H2O (R00888, EC 4.2.1.47). Catalysed by GDPmannose 4,6-dehydratase: MELLADRAFT_43686.
(2) GDP-4-dehydro-6-deoxy-D-mannose => GDP-L-fucose. GDP-L-fucose + NADP+ <=> GDP-4-dehydro-6-deoxy-D-mannose + NADPH + H+ (R05692, EC 1.1.1.271). Catalysed by GDP-L-fucose synthase: MELLADRAFT_96152.

Further reactions:
- UDP-glucose => UDP-glucuronate. UDP-glucose + H2O + 2 NAD+ <=> UDP-glucuronate + 2 NADH + 2 H+ (R00286, EC 1.1.1.22). Catalysed by UDPglucose 6-dehydrogenase: MELLADRAFT_43202.
- D-Mannose 1-phosphate <=> GDP-mannose. GTP + D-Mannose 1-phosphate <=> Diphosphate + GDP-mannose (R00885, EC 2.7.7.13). Catalysed by mannose-1-phosphate guanylyltransferase: MELLADRAFT_112114, MELLADRAFT_33353, MELLADRAFT_45596, MELLADRAFT_73277.
- Ferricytochrome b5 => Ferrocytochrome b5. NADH + 2 Ferricytochrome b5 <=> NAD+ + 2 Ferrocytochrome b5 + H+ (R00100, EC 1.6.2.2). Catalysed by cytochrome-b5 reductase: MELLADRAFT_113335, MELLADRAFT_72914, MELLADRAFT_85788.
- D-Glucose 1-phosphate <=> UDP-glucose. UTP + D-Glucose 1-phosphate <=> Diphosphate + UDP-glucose (R00289, EC 2.7.7.9). Catalysed by UTP--glucose-1-phosphate uridylyltransferase: MELLADRAFT_44407.
- N-Acetyl-alpha-D-glucosamine 1-phosphate => UDP-N-acetyl-alpha-D-glucosamine. UTP + N-Acetyl-alpha-D-glucosamine 1-phosphate <=> Diphosphate + UDP-N-acetyl-alpha-D-glucosamine (R00416, EC 2.7.7.23). Catalysed by UDP-N-acetylglucosamine/UDP-N-acetylgalactosamine diphosphorylase: MELLADRAFT_68306.

Compounds on the reference map, across all species:
UDP-glucose; UDP-N-acetyl-alpha-D-glucosamine; GDP-mannose; D-Glucose 1-phosphate; CMP-N-acetylneuraminate; UDP-glucuronate; D-Ribulose 5-phosphate; UDP-N-acetyl-D-galactosamine; N-Acetylneuraminate; D-Mannose 6-phosphate; GDP-L-fucose; CDP-glucose; D-Mannose 1-phosphate; N-Acetyl-D-mannosamine; dTDP-4-dehydro-beta-L-rhamnose; dTDP-glucose; Ferricytochrome b5; Ferrocytochrome b5; D-Arabinose 5-phosphate; UDP-N-acetyl-D-mannosamine; 3-Deoxy-D-manno-octulosonate; CDP-4-dehydro-6-deoxy-D-glucose; GDP-4-dehydro-6-deoxy-D-mannose; CDP-abequose; UDP-L-rhamnose; UDP-L-iduronate; GDP-6-deoxy-D-talose; GDP-6-deoxy-D-mannose; dTDP-6-deoxy-beta-L-talose; dTDP-L-rhamnose; N-Glycoloyl-neuraminate; CDP-3,6-dideoxy-D-glucose; CDP-3,6-dideoxy-D-mannose; CMP-N-glycoloylneuraminate; UDP-4-dehydro-6-deoxy-D-glucose; CMP-3-deoxy-D-manno-octulosonate; N-Acetyl-D-mannosamine 6-phosphate; dTDP-4-amino-4,6-dideoxy-D-glucose; CDP-4-dehydro-3,6-dideoxy-D-glucose; dTDP-4-amino-4,6-dideoxy-D-galactose; 3-Deoxy-D-manno-octulosonate 8-phosphate; N-Acetyl-alpha-D-glucosamine 1-phosphate; UDP-N-acetyl-2-amino-2-deoxy-D-glucuronate; UDP-2-acetamido-4-dehydro-2,6-dideoxyglucose; UDP-2-acetamido-4-amino-2,4,6-trideoxy-alpha-D-glucose; Sedoheptulose 7-phosphate; dTDP-4-acetamido-4,6-dideoxy-D-glucose; UDP-N-acetyl-D-mannosaminouronate; N-Acetylneuraminate 9-phosphate; ADP-D-glycero-beta-D-manno-heptose; ADP-L-glycero-beta-D-manno-heptose; dTDP-D-fucose; D-glycero-beta-D-manno-Heptose 7-phosphate; D-glycero-beta-D-manno-Heptose 1-phosphate; D-glycero-beta-D-manno-Heptose 1,7-bisphosphate; dTDP-4-oxo-6-deoxy-D-glucose; dTDP-3-oxo-6-deoxy-D-glucose; dTDP-3-amino-3,6-dideoxy-D-glucose; UDP-N-acetyl-D-galactosaminuronic acid; UDP-L-Ara4N; UDP-L-Ara4FN; UDP-L-Ara4O; Undecaprenyl phosphate alpha-L-Ara4FN; Undecaprenyl phosphate alpha-L-Ara4N; CDP-4-dehydro-3,6-dideoxy-D-glucose epimer; CDP-ascarylose; UDP-4-keto-rhamnose; UDP-2,3-diacetamido-2,3-dideoxy-alpha-D-glucuronate; UDP-2,3-diacetamido-2,3-dideoxy-alpha-D-mannuronate; UDP-2-acetamido-2,6-dideoxy-beta-L-arabino-hexos-4-ulose; D-glycero-alpha-D-manno-Heptose 7-phosphate; D-glycero-alpha-D-manno-Heptose 1,7-bisphosphate; D-glycero-alpha-D-manno-Heptose 1-phosphate; GDP-D-glycero-alpha-D-manno-heptose; dTDP-3-amino-3,6-dideoxy-alpha-D-galactopyranose; dTDP-3-dehydro-6-deoxy-alpha-D-galactopyranose; UDP-4-amino-4,6-dideoxy-N-acetyl-beta-L-altrosamine; UDP-2,4-bis(acetamido)-2,4,6-trideoxy-beta-L-altropyranose; 2,4-Bis(acetamido)-2,4,6-trideoxy-beta-L-altropyranose; Pseudaminic acid; CMP-pseudaminic acid; dTDP-3-acetamido-3,6-dideoxy-alpha-D-galactopyranose; UDP-N,N'-diacetylbacillosamine; UDP-2-acetamido-3-amino-2,3-dideoxy-alpha-D-glucuronate; UDP-2-acetamido-2-deoxy-alpha-D-ribo-hex-3-uluronate; dTDP-4-acetamido-4,6-dideoxy-alpha-D-galactose; N,N'-Diacetyllegionaminate; CMP-N,N'-diacetyllegionaminate; 2,4-Diacetamido-2,4,6-trideoxy-D-mannopyranose; GDP-4-dehydro-3,6-dideoxy-alpha-D-mannose; GDP-beta-L-colitose; GDP-4-amino-4,6-dideoxy-alpha-D-mannose; GDP-4-acetamido-4,6-dideoxy-alpha-D-mannose; dTDP-alpha-D-fucofuranose; UDP-2-acetamido-2,6-dideoxy-beta-L-talose; UDP-2-acetamido-2,6-dideoxy-beta-L-lyxo-4-hexulose; UDP-N-acetyl-beta-L-fucosamine; 3-Deoxy-D-glycero-D-galacto-non-2-ulopyranosonate; 3-Deoxy-D-glycero-D-galacto-non-2-ulopyranosonate 9-phosphate; CMP-3-deoxy-D-glycero-D-galacto-non-2-ulopyranosonate; UDP-2-acetamido-2-deoxy-alpha-D-galacturonamide; UDP-2,3-dideoxy-2-acetamido-3-acetamidino-alpha-D-mannuronic acid; UDP-2-acetamido-4-(D-alanylamino)-2,4,6-trideoxy-alpha-D-glucopyranose; UDP-2-acetamido-4-(D-alanylamino)-2,4,6-trideoxy-alpha-D-mannopyranose; 2-Acetamido-4-(D-alanylamino)-2,4,6-trideoxy-D-mannopyranose; 5-N-Acetyl-7-N-(D-alanyl)-legionaminic acid; CMP-5-N-acetyl-7-N-(D-alanyl)-legionaminic acid; UDP-2,4-diacetamido-2,4,6-trideoxy-beta-L-idose; UDP-2,4-diacetamido-2,4,6-trideoxy-beta-L-gulose; 2,4-Diacetamido-2,4,6-trideoxy-beta-L-gulose; 5,7-Diacetamido-3,5,7,9-tetradeoxy-L-glycero-D-galacto-non-2-ulosonic acid; CMP-5,7-diacetamido-3,5,7,9-tetradeoxy-L-glycero-D-galacto-non-2-ulosonic acid; dTDP-3-acetamido-3,6-dideoxy-alpha-D-glucose; UDP-2-acetamido-2,6-dideoxy-beta-L-mannose; UDP-2-acetamido-2,6-dideoxy-beta-L-glucose; UDP-2-acetamido-2,6-dideoxy-alpha-D-galactose; UDP-2-acetamido-2,6-dideoxy-alpha-D-glucose; UDP-2,6-dideoxy-2-acetamidino-beta-L-galactose; UDP-4-amino-4,6-dideoxy-N-acetyl-beta-L-idosamine; GDP-N-formyl-alpha-D-perosamine; UDP-2-acetamido-4-amino-2,4,6-trideoxy-D-galactose; UDP-2-acetamido-2-deoxy-L-altruronic acid; UDP-N-acetyl-alpha-D-xylosamine; UDP-yelosamine

Modules complete in this genome:
- GDP-L-Fuc biosynthesis, GDP-Man => GDP-L-Fuc (M01016)

Related pathways:
- Pentose phosphate pathway; Fructose and mannose metabolism; Amino sugar and nucleotide sugar metabolism
